Polypeptide chain elongation in Lactococcus protaetiae

Class: Protein biosynthesis. Proteins placed by automatic annotation (unreviewed entries).

Other members. Genes: efp (FLP15_06245, A0A514Z8A2)
